# RNA biosynthesis > RNA polymerase II-dependent transcription > RNA polymerase-II phosphorylation/dephosphorylation > CTDK-I protein kinase complex > regulatory component CYCT

Organism: Marchantia polymorpha
Source: MapMan bin assignment (MapMan store resource 538)

Genes assigned to this bin (1):
- mapoly0007s0068

Identifier: 15.3.2.1.2
Parent bin: RNA biosynthesis > RNA polymerase II-dependent transcription > RNA polymerase-II phosphorylation/dephosphorylation > CTDK-I protein kinase complex
